One subsystem of EMBL GEMs Streptomyces fulvoviolaceus NRRL B 2870, a genome-scale metabolic model of Streptomyces fulvoviolaceus NRRL B 2870: 19 reactions and 8 genes.
The model file names no subsystems; reactions are grouped by the subsystem or pathway that their identifiers have in BiGG, VMH, KEGG or MetaCyc, so a group may be only a fragment of its pathway.

reaction | equation | compartment | EC | gene rule | PMID
Catechol 2 3 dioxygenase | O2 + Catechol => 2-Hydroxymuconate semialdehyde | cytosol | 1.13.11.2 | WP_030611382.1 | -
2 hydroxymuconic semi aldehyde | H2O + 2-Hydroxymuconate semialdehyde => Formate + 2 H+ + 2-Oxopent-4-enoate | cytosol | 3.7.1.9 | WP_030615327.1 | -
Toluene monooxygenase  pWW0 | H+ + NADH + O2 + M-Xylene => H2O + NAD+ + 3-methylbenzyl alcohol | cytosol | 1.14.13.- | - | -
Benzyl alcohol dehydrogenase | NAD+ + 3-methylbenzyl alcohol => H+ + NADH + 3-Methylbenzaldehyde | cytosol | 1.1.1.90 | WP_030620722.1 | -
Benzaldehyde dehydrogenase | H2O + NAD+ + 3-Methylbenzaldehyde => 2 H+ + NADH + M-toluate | cytosol | 1.2.1.28, 1.2.1.3, 1.2.1.7 | WP_030619487.1 | -
Benzoate 1 2 dioxygenase | H+ + NADH + O2 + M-toluate => NAD+ + 1,2-Dihydroxy-3-methylcyclohexa-3,5-dienecarboxylate | cytosol | 1.14.12.- | WP_030618145.1 and WP_030618148.1 | -
1 2 dihydrodihydroxybenzoate dehydrogenase | NAD+ + 1,2-Dihydroxy-3-methylcyclohexa-3,5-dienecarboxylate => CO2 + NADH + 3-Methylcatechol | cytosol | 1.3.1.- | WP_030618142.1 | -
Catechol 2 3 dioxygenase  m xylene | O2 + 3-Methylcatechol => H+ + 2-Hydroxy-6-keto-2,4-heptadienoate | cytosol | 1.13.11.2 | WP_030611382.1 | -
2 hydroxymuconic semi aldehyde  m xylene | H2O + 2-Hydroxy-6-keto-2,4-heptadienoate => Acetate + H+ + 2-Oxopent-4-enoate | cytosol | 3.7.1.- | WP_030615327.1 | -
Toluene monooxygenase  pWW0 | H+ + NADH + O2 + P-methyltoluene => H2O + NAD+ + 4-methylbenzyl alcohol | cytosol | 1.14.13.- | - | -
Benzyl alcohol dehydrogenase | NAD+ + 4-methylbenzyl alcohol => H+ + NADH + P-methylbenzaldehyde | cytosol | 1.1.1.90 | WP_030620722.1 | -
Benzaldehyde dehydrogenase | H2O + NAD+ + P-methylbenzaldehyde => 2 H+ + NADH + P-toluate | cytosol | 1.2.1.28, 1.2.1.3, 1.2.1.7 | WP_030619487.1 | -
Benzoate 1 2 dioxygenase | H+ + NADH + O2 + P-toluate => NAD+ + Cis-1,2-Dihydroxy-4-methylcyclohexa-3,5-diene-1-carboxylate | cytosol | 1.14.12.- | WP_030618145.1 and WP_030618148.1 | -
1 2 dihydrodihydroxybenzoate dehydrogenase | NAD+ + Cis-1,2-Dihydroxy-4-methylcyclohexa-3,5-diene-1-carboxylate => CO2 + NADH + 4-Methylcatechol | cytosol | 1.3.1.67 | WP_030618142.1 | -
Catechol 2 3 dioxygenase | O2 + 4-Methylcatechol => H+ + 2-Hydroxy-5-methyl-cis,cis-muconic semialdehyde | cytosol | 1.13.11.2 | WP_030611382.1 | -
2 hydroxymuconic semi aldehyde  p xylene | H2O + 2-Hydroxy-5-methyl-cis,cis-muconic semialdehyde => Formate + H+ + 2-Hydroxy-cis-hex-2,4-dienoate | cytosol | 3.7.1.9 | WP_030615327.1 | -
2 oxopent 4 enoate hydratase p xylene | H2O + 2-Hydroxy-cis-hex-2,4-dienoate => 4-Hydroxy-2-oxohexanoic acid | cytosol | 4.2.1.132 | - | -
4-hydroxy-2-oxopentanoate aldolase(p-xylene) | 4-Hydroxy-2-oxohexanoic acid => Propanal + Pyruvate | cytosol | 4.1.3.43 | WP_030604660.1 | -
Toluene monooxygenase  pWW0 | H+ + NADH + O2 + Toluene => H2O + NAD+ + Benzyl alcohol | cytosol | 1.14.13, 1.14.13. | - | -

Genes: WP_030620722.1, WP_030619487.1, WP_030611382.1, WP_030618142.1, WP_030615327.1, WP_030604660.1, WP_030618145.1, WP_030618148.1

Subsystem: Aromatic Compounds Degradation, Toluene Pathway